XMP biosynthesis via salvage pathway in Peptoniphilus indolicus ATCC 29427

Class: Purine metabolism. Proteins placed by automatic annotation (unreviewed entries).

Sub-pathway: XMP from xanthine
Step 1 of 1: xanthine phosphoribosyltransferase (EC 2.4.2.22). Genes: xpt (HMPREF9129_0761, G4D2Y1)
  XMP + diphosphate = xanthine + 5-phospho-alpha-D-ribose 1-diphosphate [RHEA:10800]
